AMP biosynthesis via de novo pathway in Viridibacillus arvi

Class: Purine metabolism. Proteins placed by automatic annotation (unreviewed entries).

Sub-pathway: AMP from IMP
Step 1 of 2: adenylosuccinate synthase (EC 6.3.4.4). Genes: purA (AMD00_17990, A0A0M0LC69)
  IMP + L-aspartate + GTP = N(6)-(1,2-dicarboxyethyl)-AMP + GDP + phosphate + 2 H(+) [RHEA:15753]
Step 2 of 2: adenylosuccinate lyase (EC 4.3.2.2). Genes: AMD00_20700 (A0A0M0LBI5)
  N(6)-(1,2-dicarboxyethyl)-AMP = fumarate + AMP [RHEA:16853]
  (2S)-2-[5-amino-1-(5-phospho-beta-D-ribosyl)imidazole-4-carboxamido]succinate = 5-amino-1-(5-phospho-beta-D-ribosyl)imidazole-4-carboxamide + fumarate [RHEA:23920]
